# Escherichia coli C1

Carbohydrate-active enzymes of this genome, by CAZy family (locus or protein name [GenBank protein]).
Taxonomy ID: 562
Lineage: cellular organisms; Bacteria; Pseudomonadati; Pseudomonadota; Gammaproteobacteria; Enterobacterales; Enterobacteriaceae; Escherichia
Glycoside Hydrolases (GH) in 47 proteins; GlycosylTransferases (GT) in 40 proteins; Carbohydrate Esterases (CE) in 5 proteins; Carbohydrate-Binding Modules (CBM) in 8 proteins

GH1
  RC72_14150 [APJ58289.1]
  RC72_21715 [APJ60230.1]
  RC72_20615 [APJ60220.1]
GH2
  RC72_22770 (EbgA) [APJ59876.1]
  RC72_08090 (LacZ) [APJ57174.1]
  RC72_14430 [APJ58342.1]
GH3
  RC72_11395 [APJ57785.1]
  RC72_17230 [APJ58857.1]
GH4
  RC72_02275 [APJ56135.1]
  RC72_04715 [APJ56566.1]
  RC72_15035 [APJ58457.1]
GH8
  RC72_01335 [APJ55958.1]
GH13
  RC72_05325 [APJ56680.1]
  RC72_16065 [APJ58651.1]
  RC72_01575 (MalS) [APJ56001.1]
GH23
  RC72_12060 (EmtA) [APJ57906.1]
  RC72_22040 (MltC) [APJ59742.1]
  RC72_06275 [APJ56846.1]
  RC72_19640 [APJ59308.1]
GH23+CBM50+CBM50
  RC72_07405 (MltD) [APJ57050.1]
GH24
  RC72_13070 [APJ58092.1]
GH25
  RC72_17060 [APJ58826.1]
GH31
  RC72_09925 [APJ57512.1]
  RC72_03290 [APJ56312.1]
  RC72_02060 [APJ56096.1]
GH32
  RC72_18675 [APJ59131.1]
GH37
  RC72_01270 (TreF) [APJ55948.1]
  RC72_12105 (TreA) [APJ57915.1]
GH63
  RC72_22790 [APJ59880.1]
GH73
  RC72_01570 [APJ56000.1]
  RC72_11255 (FlgJ) [APJ57758.1]
GH77
  RC72_00620 (MalQ) [APJ55825.1]
GH102
  RC72_21165 (MltA) [APJ59583.1]
GH103
  RC72_20540 [APJ59465.1]
GH104
  RC72_11665 [APJ57834.1]
  RC72_18470 [APJ59093.1]
  RC72_20170 [APJ59402.1]
GH127
  RC72_01655 [APJ56017.1]
GH186
  RC72_11095 (MdoG) [APJ57727.1]
  RC72_13530 (MdoD) [APJ58174.1]
GHnc
  RC72_21395 [APJ59626.1]
  type IV secretion complex protein (plasmid) (Virb1) [BBJ25183.1]
  RC72_11345 [APJ57775.1]
GT2
  RC72_16760 [APJ58767.1]
  RC72_08170 [APJ57188.1]
  RC72_16865 [APJ58787.1]
  RC72_11100 [APJ60141.1]
  RC72_16845 [APJ58783.1]
  RC72_18355 [APJ59072.1]
  RC72_01830 [APJ56050.1]
  RC72_17885 [APJ58981.1]
  RC72_01345 (BcsA) [APJ55960.1]
  RC72_10975 [APJ57706.1]
GT4
  RC72_01895 [APJ56063.1]
  RC72_16750 [APJ58765.1]
  RC72_16820 [APJ58778.1]
  RC72_16790 [APJ58772.1]
GT5
  RC72_00700 (GlgA) [APJ55840.1]
GT8
  RC72_01870 [APJ56058.1]
  RC72_01880 [APJ56060.1]
  RC72_01885 [APJ56061.1]
GT9
  RC72_01900 [APJ56064.1]
  RC72_01855 [APJ56055.1]
  RC72_01850 [APJ56054.1]
GT19
  RC72_07255 (LpxB) [APJ57026.1]
GT20
  RC72_15895 [APJ58620.1]
GT25
  RC72_01865 [APJ56057.1]
GT26
  RC72_02840 [APJ56234.1]
GT28
  RC72_06810 (MurG) [APJ56945.1]
GT30
  RC72_01905 [APJ56065.1]
GT35
  RC72_00695 [APJ55839.1]
  RC72_00625 [APJ55826.1]
GT51
  RC72_23405 (MtgA) [APJ59995.1]
  RC72_07100 (MrcB) [APJ56995.1]
  RC72_19440 [APJ59270.1]
  RC72_00505 (MrcA) [APJ55803.1]
GT56
  RC72_02830 [APJ56232.1]
GT83
  RC72_17900 (ArnT) [APJ58984.1]
GT107+GT107
  RC72_22090 [APJ59751.1]
GT119
  RC72_06805 [APJ56944.1]
GT120
  RC72_02835 [APJ56233.1]
GT121
  RC72_01860 [APJ56056.1]
GTnc
  RC72_16855 [APJ58785.1]
CE4+GH153
  RC72_10980 (PgaB) [APJ57707.1]
CE8
  RC72_09660 [APJ57461.1]
CE9
  RC72_23055 [APJ59930.1]
CE11
  RC72_06840 (LpxC) [APJ56951.1]
CEnc
  RC72_05815 [APJ56766.1]
CBM34+GH13
  RC72_08370 [APJ57224.1]
CBM48+GH13
  RC72_00715 [APJ55843.1]
  RC72_00710 [APJ55842.1]
CBM50
  RC72_20785 (NlpD) [APJ59510.1]
  RC72_20350 [APJ59433.1]
  RC72_15710 [APJ58585.1]
  RC72_21525 [APJ59645.1]